A KEGG organism pathway
Organism: Mus musculus (house mouse) (Eukaryotes > Animals > Mammals > Rodents)

## Interactions and regulation
  Agt activates Agtr1a/Agtr1b.
  Agtr1a/Agtr1b activates Gna11/Gnaq.
  Gna11/Gnaq activates Plcb1 group (Plcb1, Plcb2, Plcb3, Plcb4).
  Plcb1 group activates D-myo-Inositol 1,4,5-trisphosphate and Diacylglycerol.
  Plcb1 group indirectly inhibits Kcnk3/Kcnk9.
  D-myo-Inositol 1,4,5-trisphosphate activates Itpr1/Itpr2/Itpr3.
  Diacylglycerol activates Prkca group (Prkca, Prkcb, Prkcg, Prkce).
  Prkca group acts indirectly on Prkd2/Prkd1/Prkd3 (phosphorylation).
  Prkd2/Prkd1/Prkd3 activates the complex of Atf1 + Atf2 group (Atf2, Atf4, Creb1, Creb3, Atf6b, Creb3l2, Creb3l3, Creb5, Creb3l1, Creb3l4) by phosphorylation.
  Calcium cation activates Calm1 group (Calm1, Calm2, Calm3, Calm5, Calml3, Calml4, Calm4).
  Calm1 group activates Camk2d group (Camk2d, Camk2a, Camk2b, Camk2g, Camk4, Camk1g, Camk1).
  Camk2d group activates the complex of Atf1 + Atf2 group by phosphorylation.
  Nr4a2 induces expression of Star.
  Nr4a1 induces expression of Star.
  Atf2 group induces expression of Star.
  Pomc is linked to Mc2r (relation type not given).
  Mc2r activates Gnas.
  Gnas activates Adcy4 group (Adcy4, Adcy3, Adcy6, Adcy7, Adcy8, Adcy9, Adcy2, Adcy5, Adcy1).
  Adcy4 group activates 3',5'-Cyclic AMP.
  3',5'-Cyclic AMP activates Prkaca/Prkacb.
  Prkaca/Prkacb activates the complex of Atf1 + Atf2 group by phosphorylation.
  Nppa activates Npr1.
  Npr1 activates 3',5'-Cyclic GMP.
  3',5'-Cyclic GMP activates Pde2a.

## Genes
  Atf1-ps (100040260): cyclic AMP-dependent transcription factor ATF-1-like [K09053]
  Hsd3b8 (100043456): hydroxy-delta-5-steroid dehydrogenase, 3 beta- and steroid delta-isomerase-like [K00070; EC 1.1.1.145, 5.3.3.1]
  Hsd3b9 (100043461): NADPH-dependent 3-keto-steroid reductase Hsd3b4 [K00070; EC 1.1.1.145, 5.3.3.1]
  Prkd2 (101540): serine/threonine-protein kinase D2 [K06070; EC 2.7.11.13]
  Adcy4 (104110): adenylate cyclase type 4 [K08044; EC 4.6.1.1]
  Adcy3 (104111): adenylate cyclase type 3 isoform 1 [K08043; EC 4.6.1.1]
  Camk2d (108058): calcium/calmodulin-dependent protein kinase type II subunit delta isoform 2 [K04515; EC 2.7.11.17]
  Orai1 (109305): calcium release-activated calcium channel protein 1 [K16056]
  Adcy6 (11512): adenylate cyclase type 6 isoform 2 [K08046; EC 4.6.1.1]
  Adcy7 (11513): adenylate cyclase type 7 [K08047; EC 4.6.1.1]
  Adcy8 (11514): adenylate cyclase type 8 isoform 1 [K08048; EC 4.6.1.1]
  Adcy9 (11515): adenylate cyclase type 9 isoform 1 [K08049; EC 4.6.1.1]
  Agt (11606): angiotensinogen precursor [K09821]
  Agtr1a (11607): type-1 angiotensin II receptor A [K04166]
  Agtr1b (11608): type-1 angiotensin II receptor B [K04166]
  Atf1 (11908): cyclic AMP-dependent transcription factor ATF-1 [K09053]
  Atf2 (11909): cyclic AMP-dependent transcription factor ATF-2 isoform 1 [K04450]
  Atf4 (11911): cyclic AMP-dependent transcription factor ATF-4 [K04374]
  Atp1a1 (11928): sodium/potassium-transporting ATPase subunit alpha-1 [K01539; EC 7.2.2.13]
  Atp1b1 (11931): sodium/potassium-transporting ATPase subunit beta-1 [K01540]
  Atp1b2 (11932): sodium/potassium-transporting ATPase subunit beta-2 [K01540]
  Atp1b3 (11933): sodium/potassium-transporting ATPase subunit beta-3 isoform 1 [K01540]
  Atp2b2 (11941): plasma membrane calcium-transporting ATPase 2 isoform 1 [K05850; EC 7.2.2.10]
  Cacna1c (12288): voltage-dependent L-type calcium channel subunit alpha-1C isoform 2 [K04850]
  Cacna1d (12289): voltage-dependent L-type calcium channel subunit alpha-1D isoform 3 [K04851]
  Cacna1g (12291): voltage-dependent T-type calcium channel subunit alpha-1G isoform b [K04854]
  Cacna1s (12292): voltage-dependent L-type calcium channel subunit alpha-1S isoform 2 [K04857]
  Calm1 (12313): calmodulin-1 isoform 2 [K02183]
  Calm2 (12314): calmodulin-2 isoform 1 [K02183]
  Calm3 (12315): calmodulin-3 [K02183]
  Camk2a (12322): calcium/calmodulin-dependent protein kinase type II subunit alpha isoform 2 [K04515; EC 2.7.11.17]
  Camk2b (12323): calcium/calmodulin-dependent protein kinase type II subunit beta isoform 2 [K04515; EC 2.7.11.17]
  Camk2g (12325): calcium/calmodulin-dependent protein kinase type II subunit gamma isoform 1 [K04515; EC 2.7.11.17]
  Camk4 (12326): calcium/calmodulin-dependent protein kinase type IV [K05869; EC 2.7.11.17]
  Creb1 (12912): cyclic AMP-responsive element-binding protein 1 isoform A [K05870]
  Creb3 (12913): cyclic AMP-responsive element-binding protein 3 [K09048]
  Atf6b (12915): cyclic AMP-dependent transcription factor ATF-6 beta [K09049]
  Cyp11a1 (13070): cholesterol side-chain cleavage enzyme, mitochondrial isoform 1 precursor [K00498; EC 1.14.15.6]
  Cyp21a1 (13079): steroid 21-hydroxylase precursor [K00513; EC 1.14.14.16]
  Gna11 (14672): guanine nucleotide-binding protein subunit alpha-11 [K04635]
  Gnaq (14682): guanine nucleotide-binding protein G(q) subunit alpha [K04634]
  Gnas (14683): protein GNAS isoform XLas [K04632]
  Nr4a1 (15370): nuclear receptor subfamily 4 group A member 1 [K04465]
  Hsd3b1 (15492): 3 beta-hydroxysteroid dehydrogenase/Delta 5-->4-isomerase type 1 [K00070; EC 1.1.1.145, 5.3.3.1]
  Hsd3b2 (15493): 3 beta-hydroxysteroid dehydrogenase/Delta 5-->4-isomerase type 2 [K00070; EC 1.1.1.145, 5.3.3.1]
  Hsd3b3 (15494): 3 beta-hydroxysteroid dehydrogenase/Delta 5-->4-isomerase type 3 isoform 1 [K00070; EC 1.1.1.145, 5.3.3.1]
  Hsd3b4 (15495): NADPH-dependent 3-keto-steroid reductase Hsd3b4 [K00070; EC 1.1.1.145, 5.3.3.1]
  Hsd3b5 (15496): NADPH-dependent 3-keto-steroid reductase Hsd3b5 [K00070; EC 1.1.1.145, 5.3.3.1]
  Hsd3b6 (15497): 3 beta-hydroxysteroid dehydrogenase/Delta 5-->4-isomerase type 6 [K00070; EC 1.1.1.145, 5.3.3.1]
  Itpr1 (16438): inositol 1,4,5-trisphosphate receptor type 1 [K04958]
  Itpr2 (16439): inositol 1,4,5-trisphosphate receptor type 2 isoform 1 [K04959]
  Itpr3 (16440): inositol 1,4,5-trisphosphate receptor type 3 [K04960]
  Kcnj5 (16521): G protein-activated inward rectifier potassium channel 4 isoform 1 [K04999]
  Kcnk3 (16527): potassium channel subfamily K member 3 [K04914]
  Ldlr (16835): low-density lipoprotein receptor isoform 1 precursor [K12473]
  Lipe (16890): hormone-sensitive lipase isoform 2 [K07188; EC 3.1.1.79]
  Mc2r (17200): adrenocorticotropic hormone receptor [K04200]
  Npr1 (18160): atrial natriuretic peptide receptor 1 precursor [K12323; EC 4.6.1.2]
  Nr4a2 (18227): nuclear receptor subfamily 4 group A member 2 isoform a [K08558]
  Prkaca (18747): cAMP-dependent protein kinase catalytic subunit alpha isoform 1 [K04345; EC 2.7.11.11]
  Prkacb (18749): cAMP-dependent protein kinase catalytic subunit beta isoform 1 [K04345; EC 2.7.11.11]
  Prkca (18750): protein kinase C alpha type [K02677; EC 2.7.11.13]
  Prkcb (18751): protein kinase C beta type isoform 2 [K02677, K19662; EC 2.7.11.13, 2.7.11.13]
  Prkcg (18752): protein kinase C gamma type isoform 1 [K19663; EC 2.7.11.13]
  Prkce (18754): protein kinase C epsilon type [K18050; EC 2.7.11.13]
  Prkd1 (18760): serine/threonine-protein kinase D1 isoform 1 [K06070; EC 2.7.11.13]
  Plcb1 (18795): 1-phosphatidylinositol 4,5-bisphosphate phosphodiesterase beta-1 isoform 1 [K05858; EC 3.1.4.11]
  Plcb2 (18796): 1-phosphatidylinositol 4,5-bisphosphate phosphodiesterase beta-2 isoform a [K05858; EC 3.1.4.11]
  Plcb3 (18797): 1-phosphatidylinositol 4,5-bisphosphate phosphodiesterase beta-3 isoform a [K05858; EC 3.1.4.11]
  Plcb4 (18798): 1-phosphatidylinositol 4,5-bisphosphate phosphodiesterase beta-4 isoform a [K05858; EC 3.1.4.11]
  Pomc (18976): pro-opiomelanocortin preproprotein [K05228]
  Pde2a (207728): cGMP-dependent 3',5'-cyclic phosphodiesterase isoform 6 [K18283; EC 3.1.4.17]
  Scarb1 (20778): scavenger receptor class B member 1 isoform 1 [K13885]
  Star (20845): steroidogenic acute regulatory protein, mitochondrial precursor [K16931]
  Creb3l2 (208647): cyclic AMP-responsive element-binding protein 3-like protein 2 [K09048]
  Creb3l3 (208677): cyclic AMP-responsive element-binding protein 3-like protein 3 [K09048]
  Adcy2 (210044): adenylate cyclase type 2 [K08042; EC 4.6.1.1]
  Camk1g (215303): calcium/calmodulin-dependent protein kinase type 1G isoform 2 [K08794; EC 2.7.11.17]
  Kcnk9 (223604): potassium channel subfamily K member 9 [K04919]
  Adcy5 (224129): adenylate cyclase type 5 isoform 1 [K08045; EC 4.6.1.1]
  Camk1d (227541): calcium/calmodulin-dependent protein kinase type 1D isoform a [K08794; EC 2.7.11.17]
  Nppa (230899): natriuretic peptides A preproprotein [K12334]
  Daglb (231871): diacylglycerol lipase-beta [K13806; EC 3.1.1.116]
  Creb5 (231991): cyclic AMP-responsive element-binding protein 5 isoform 1 [K09047]
  Atp1a3 (232975): sodium/potassium-transporting ATPase subunit alpha-3 isoform 2 [K01539; EC 7.2.2.13]
  Cacna1i (239556): voltage-dependent T-type calcium channel subunit alpha-1I [K04856]
  Creb3l1 (26427): cyclic AMP-responsive element-binding protein 3-like protein 1 [K09048]
  Dagla (269060): diacylglycerol lipase-alpha [K13806; EC 3.1.1.116]
  Atp1a4 (27222): sodium/potassium-transporting ATPase subunit alpha-4 [K01539; EC 7.2.2.13]
  Atp2b3 (320707): plasma membrane calcium-transporting ATPase 3 isoform 2 [K05850; EC 7.2.2.10]
  Atp2b4 (381290): plasma membrane calcium-transporting ATPase 4 isoform b [K05850; EC 7.2.2.10]
  Adcy1 (432530): adenylate cyclase type 1 [K08041; EC 4.6.1.1]
  Calm5 (494124): calmodulin 5 [K02183]
  Camk1 (52163): calcium/calmodulin-dependent protein kinase type 1 [K08794; EC 2.7.11.17]
  Cacna1f (54652): voltage-dependent L-type calcium channel subunit alpha-1F [K04853]
  Cacna1h (58226): voltage-dependent T-type calcium channel subunit alpha-1H isoform 2 [K04855]
  Atp1b4 (67821): protein ATP1B4 isoform 1 [K01540]
  Atp2b1 (67972): plasma membrane calcium-transporting ATPase 1 isoform 2 [K05850; EC 7.2.2.10]
  Calml3 (70405): calmodulin-like protein 3 [K02183]
  Prkd3 (75292): serine/threonine-protein kinase D3 isoform 2 [K06070; EC 2.7.11.13]
  Calml4 (75600): calmodulin-like protein 4 isoform a [K02183]
  Creb3l4 (78284): cyclic AMP-responsive element-binding protein 3-like protein 4 isoform 1 [K09048]
  Calm4 (80796): calmodulin-4 [K02183]
  Atp1a2 (98660): sodium/potassium-transporting ATPase subunit alpha-2 [K01539; EC 7.2.2.13]

The pathway described above: Aldosterone synthesis and secretion - Mus musculus (house mouse)
KEGG pathway mmu04925
Class: Organismal Systems > Endocrine system

Aldosterone is a steroid hormone synthesized in and secreted from the outer layer of the adrenal cortex, the zona glomerulosa. Aldosterone plays an important role in the regulation of systemic blood pressure through the absorption of sodium and water. Angiotensin II (Ang II), potassium (K+) and adrenocorticotropin (ACTH) are the main extracellular stimuli which regulate aldosterone secretion. These physiological agonists all converge on two major intracellular signaling pathways: calcium (Ca2+) mobilization and an increase in cAMP production. The increase in cytosolic calcium levels activates calcium/calmodulin- dependent protein kinases (CaMK), and the increased cAMP levels stimulate the activity of cAMP-dependent protein kinase, or protein kinase A (PKA). The activated CaMK, and possibly PKA, activates transcription factors (NURR1 and NGF1B, CREB) to induce StAR and CYP11B2 expression, the early and late rate- limiting steps in aldosterone biosynthesis, respectively, thereby stimulating aldosterone secretion.
